Organism: Coffea canephora
Source: MapMan bin assignment (PLAZA 5.0)

Genes assigned to this bin (1):
- Cc06_g22820

MapMan bin: Protein translocation > nucleus > nucleocytoplasmic transport > nuclear pore complex (NPC) > outer ring > scaffold nucleoporin (ALADIN)
Identifier: 23.5.1.1.1.8
Parent bin: Protein translocation > nucleus > nucleocytoplasmic transport > nuclear pore complex (NPC) > outer ring
